Pathway: Biosynthesis of vancomycin group antibiotics - Streptomyces angustmyceticus
KEGG pathway sanu01055
Organism: Streptomyces angustmyceticus (Prokaryotes > Bacteria > Actinomycetota > Streptomyces)
Derived from the reference map by orthology, which does not show that the pathway is active here.
Class: Metabolism > Metabolism of terpenoids and polyketides

Reactions:
* dTDP-glucose => dTDP-4-oxo-6-deoxy-D-glucose. dTDP-glucose <=> dTDP-4-oxo-6-deoxy-D-glucose + H2O (R06513, EC 4.2.1.46). Catalysed by dTDP-glucose 4,6-dehydratase: rfbB (K7396_33555), rfbB (K7396_04580).
* dTDP-4-oxo-6-deoxy-D-glucose => dTDP-3,4-dioxo-2,6-dideoxy-D-glucose. dTDP-4-oxo-6-deoxy-D-glucose <=> dTDP-3,4-dioxo-2,6-dideoxy-D-glucose + H2O (R05518, EC 4.2.1.159). Catalysed by dTDP-4-dehydro-6-deoxy-alpha-D-glucopyranose 2,3-dehydratase: K7396_33455, K7396_04485.
* dTDP-3-amino-2,3,6-trideoxy-C-methyl-D-erythro-hexopyranos-4-ulose <=> dTDP-L-4-oxovancosamine (R06628, EC 5.1.3.-). Catalysed by 5-epimerase: K7396_33610, K7396_04500.
* 3,5-Dihydroxyphenylglyoxylate => 3,5-Dihydroxy-phenylglycine. 3,5-Dihydroxy-phenylglycine + 2-Oxoglutarate <=> 3,5-Dihydroxyphenylglyoxylate + L-Glutamate (R06634, EC 2.6.1.103). Catalysed by (S)-3,5-dihydroxyphenylglycine transaminase: K7396_35170.
* L-Tyrosine + 4-Hydroxyphenylglyoxylate => 3-(4-Hydroxyphenyl)pyruvate + L-4-Hydroxyphenylglycine. 4-Hydroxyphenylglyoxylate + L-Tyrosine <=> L-4-Hydroxyphenylglycine + 3-(4-Hydroxyphenyl)pyruvate (R06626, EC 2.6.1.103). Catalysed by (S)-3,5-dihydroxyphenylglycine transaminase: K7396_35170.
* 3-(4-Hydroxyphenyl)pyruvate => (S)-4-Hydroxymandelate. 3-(4-Hydroxyphenyl)pyruvate + Oxygen <=> (S)-4-Hydroxymandelate + CO2 (R06632, EC 1.13.11.46). Catalysed by 4-hydroxymandelate synthase: hppD (K7396_35155).
* (S)-4-Hydroxymandelate => 4-Hydroxyphenylglyoxylate. (S)-4-Hydroxymandelate + Oxygen <=> 4-Hydroxyphenylglyoxylate + Hydrogen peroxide (R06633, EC 1.1.3.46). Catalysed by 4-hydroxymandelate oxidase: K7396_35160.
